DTTP biosynthesis in Caldichromatium japonicum

Class: Pyrimidine metabolism. Proteins placed by automatic annotation (unreviewed entries).

Member: thymidylate synthase (EC 2.1.1.45). Genes: thyA (GWK36_06775, A0A6G7VCY5)
  dUMP + (6R)-5,10-methylene-5,6,7,8-tetrahydrofolate = 7,8-dihydrofolate + dTMP [RHEA:12104]
